A KEGG organism pathway
Organism: Phyllopteryx taeniolatus (common seadragon) (Eukaryotes > Animals > Fishes > other Teleostei)
The steps and any description are KEGG's general ones. This genome's genes are matched to them by orthology.

## Reaction sequence 1
1. L-Lysine => N6-(L-1,3-Dicarboxypropyl)-L-lysine. N6-(L-1,3-Dicarboxypropyl)-L-lysine + NADP+ + H2O <=> L-Lysine + 2-Oxoglutarate + NADPH + H+ (R00716, EC 1.5.1.8). Catalysed by alpha-aminoadipic semialdehyde synthase: aass (133477961).
2. N6-(L-1,3-Dicarboxypropyl)-L-lysine <=> L-2-Aminoadipate 6-semialdehyde. N6-(L-1,3-Dicarboxypropyl)-L-lysine + NAD+ + H2O <=> L-Glutamate + L-2-Aminoadipate 6-semialdehyde + NADH + H+ (R02313, EC 1.5.1.9). Catalysed by alpha-aminoadipic semialdehyde synthase: aass.
3. L-2-Aminoadipate 6-semialdehyde => L-2-Aminoadipate. L-2-Aminoadipate 6-semialdehyde + NAD+ + H2O <=> L-2-Aminoadipate + NADH + H+ (R03102, EC 1.2.1.31). Catalysed by aldehyde dehydrogenase family 7 member A1: aldh7a1 (133480652). Alternatively: L-2-Aminoadipate 6-semialdehyde + NADP+ + H2O <=> L-2-Aminoadipate + NADPH + H+ (R03103, EC 1.2.1.31). Catalysed by aldehyde dehydrogenase family 7 member A1: aldh7a1.
4. L-2-Aminoadipate <=> 2-Oxoadipate. L-2-Aminoadipate + 2-Oxoglutarate <=> 2-Oxoadipate + L-Glutamate (R01939, EC 2.6.1.39). Catalysed by kynurenine/2-aminoadipate aminotransferase: aadat (133472572).
5. 2-Oxoadipate + Enzyme N6-(lipoyl)lysine => [Dihydrolipoyllysine-residue succinyltransferase] S-glutaryldihydrolipoyllysine. 2-Oxoadipate + Enzyme N6-(lipoyl)lysine <=> [Dihydrolipoyllysine-residue succinyltransferase] S-glutaryldihydrolipoyllysine + CO2 (R01940, EC 1.2.4.-). Catalysed by 2-oxoadipate dehydrogenase E1 component: dhtkd1 (133478400). Alternatively: 2-Oxoadipate + Thiamin diphosphate <=> 4-Carboxy-1-hydroxybutyryl-ThPP + CO2 (R13166, EC 1.2.4.-). Catalysed by 2-oxoadipate dehydrogenase E1 component: dhtkd1. Then: 4-Carboxy-1-hydroxybutyryl-ThPP + Enzyme N6-(lipoyl)lysine <=> [Dihydrolipoyllysine-residue succinyltransferase] S-glutaryldihydrolipoyllysine + Thiamin diphosphate (R13167, EC 1.2.4.-). Catalysed by 2-oxoadipate dehydrogenase E1 component: dhtkd1.
6. [Dihydrolipoyllysine-residue succinyltransferase] S-glutaryldihydrolipoyllysine => Glutaryl-CoA. Glutaryl-CoA + Enzyme N6-(dihydrolipoyl)lysine <=> CoA + [Dihydrolipoyllysine-residue succinyltransferase] S-glutaryldihydrolipoyllysine (R02571, EC 2.3.1.61). Catalysed by 2-oxoglutarate dehydrogenase E2 component (dihydrolipoamide succinyltransferase): dlst (133487661).
Alternative to steps 5-6: 2-Oxoadipate => Glutaryl-CoA. 2-Oxoadipate + CoA + NAD+ <=> Glutaryl-CoA + CO2 + NADH + H+ (R01933, EC 1.2.1.-). Catalysed by dihydrolipoyl dehydrogenase: dldh (133477931); 2-oxoglutarate dehydrogenase E2 component (dihydrolipoamide succinyltransferase): dlst; 2-oxoadipate dehydrogenase E1 component: dhtkd1.
7. New starting compound: Enzyme N6-(dihydrolipoyl)lysine => Enzyme N6-(lipoyl)lysine. Enzyme N6-(dihydrolipoyl)lysine + NAD+ <=> Enzyme N6-(lipoyl)lysine + NADH + H+ (R07618, EC 1.8.1.4). Catalysed by dihydrolipoyl dehydrogenase: dldh.
8. From the product of step 6: Glutaryl-CoA => Crotonoyl-CoA. Glutaryl-CoA + Electron-transferring flavoprotein <=> Crotonoyl-CoA + Reduced electron-transferring flavoprotein + CO2 (R02488, EC 1.3.8.6). Catalysed by glutaryl-CoA dehydrogenase: 133466182, 133476379.
9. Crotonoyl-CoA => (S)-3-Hydroxybutanoyl-CoA. (S)-3-Hydroxybutanoyl-CoA <=> Crotonoyl-CoA + H2O (R03026, EC 4.2.1.17). Catalysed by enoyl-CoA hydratase: echs1 (133485417); enoyl-CoA hydratase / 3-hydroxyacyl-CoA dehydrogenase / 3,2-trans-enoyl-CoA isomerase: ehhadh (133486644); enoyl-CoA hydratase / long-chain 3-hydroxyacyl-CoA dehydrogenase: hadhaa (133468555), hadhab (133487742).
10. (S)-3-Hydroxybutanoyl-CoA <=> Acetoacetyl-CoA. (S)-3-Hydroxybutanoyl-CoA + NAD+ <=> Acetoacetyl-CoA + NADH + H+ (R01975, EC 1.1.1.35). Catalysed by 3-hydroxyacyl-CoA dehydrogenase: hadh (133476853); enoyl-CoA hydratase / 3-hydroxyacyl-CoA dehydrogenase / 3,2-trans-enoyl-CoA isomerase: ehhadh.

## Further reactions
Acetoacetyl-CoA => Acetyl-CoA. 2 Acetyl-CoA <=> CoA + Acetoacetyl-CoA (R00238, EC 2.3.1.9). Catalysed by acetyl-CoA C-acetyltransferase: acat1 (133467024), acat2 (133468449).
L-Pipecolate => (S)-2,3,4,5-Tetrahydropyridine-2-carboxylate. L-Pipecolate + Oxygen <=> (S)-2,3,4,5-Tetrahydropyridine-2-carboxylate + Hydrogen peroxide (R02204, EC 1.5.3.7). Catalysed by sarcosine oxidase / L-pipecolate oxidase: pipox (133482078).
Protein lysine => Procollagen 5-hydroxy-L-lysine. Protein lysine + 2-Oxoglutarate + Oxygen <=> Procollagen 5-hydroxy-L-lysine + Succinate + CO2 (R03376, EC 1.14.11.4). Catalysed by procollagen-lysine,2-oxoglutarate 5-dioxygenase 1: plod1a (133486728); procollagen-lysine,2-oxoglutarate 5-dioxygenase 2: plod2 (133470209); lysyl hydroxylase/galactosyltransferase/glucosyltransferase: plod3 (133472377).
Procollagen 5-hydroxy-L-lysine => 5-(D-Galactosyloxy)-L-lysine-procollagen. UDP-alpha-D-galactose + Procollagen 5-hydroxy-L-lysine <=> UDP + 5-(D-Galactosyloxy)-L-lysine-procollagen (R03380, EC 2.4.1.50). Catalysed by collagen beta-1,O-galactosyltransferase: cercam (133464948), colgalt1a (133465965), colgalt2b (133480476), 133476296; lysyl hydroxylase/galactosyltransferase/glucosyltransferase: plod3.
L-Hydroxylysine => 5-Phosphooxy-L-lysine. GTP + L-Hydroxylysine <=> GDP + 5-Phosphooxy-L-lysine (R03378, EC 2.7.1.81). Catalysed by hydroxylysine kinase: hykk.2 (133480680), 133481074.
5-Phosphooxy-L-lysine => L-2-Aminoadipate 6-semialdehyde. 5-Phosphooxy-L-lysine + H2O <=> L-2-Aminoadipate 6-semialdehyde + Ammonia + Orthophosphate (R10270, EC 4.2.3.134). Catalysed by 5-phosphonooxy-L-lysine phospho-lyase: phykpl (133484449).
Protein lysine => Protein N6-methyl-L-lysine. Protein lysine + S-Adenosyl-L-methionine <=> Protein N6-methyl-L-lysine + S-Adenosyl-L-homocysteine (R03875, EC 2.1.1.354, 2.1.1.355, 2.1.1.356, 2.1.1.357, 2.1.1.359, 2.1.1.360, 2.1.1.361, 2.1.1.364, 2.1.1.367, 2.1.1.370, 2.1.1.371, 2.1.1.60). Catalysed by [histone H3]-lysine9 N-methyltransferase (ecotropic virus integration site 1 protein): mecom (133481964); [histone H3]-lysine4 N-trimethyltransferase ASH1L: ash1l (133471177), 133479435; [histone H3]-lysine4 N-trimethyltransferase MLL1: kmt2a (133482808); [histone H3]-lysine4 N-trimethyltransferase MLL2: kmt2d (133478443); [histone H3]-lysine4 N-trimethyltransferase MLL3: kmt2cb (133488838), 133470583; [histone H3]-lysine4 N-trimethyltransferase MLL5: kmt2e (133471831); [histone H3]-lysine9 N-trimethyltransferase SUV39H: suv39h1a (133486514); [histone H3]-lysine9 N-trimethyltransferase EHMT: ehmt2 (133470624), ehmt1b (133489952), 133473428; [histone H3]-lysine4 N-trimethyltransferase SETD1: setd1ba (133489880), setd1a (133465637); [histone H3]-lysine36 N-trimethyltransferase: setd2 (133479116); [histone H3]-lysine36 N-dimethyltransferase NSD2: nsd2 (133488321); [histone H3]-lysine4 N-dimethyltransferase / [histone H3]-lysine27 N-dimethyltransferase: nsd3 (133475154); [histone H3]-lysine4/36 N-trimethyltransferase SMYD: 133489975, smyd3 (133474286), smyd2a (133474320), 133468041, smyd1b (133475214); [histone H3]-lysine79 N-trimethyltransferase: dot1l (133481343); [histone H4]-lysine20 N-methyltransferase SETD8: kmt5aa (133489815), kmt5ab (133474871); [histone H3]-lysine27 N-trimethyltransferase EZH2: ezh2 (133470168); [histone H3]-lysine4 N-methyltransferase: setd7 (133484935); [histone H3]-lysine9 N-trimethyltransferase PRDM2: prdm2a (133482765), prdm2b (133483815); [histone H3]-lysine36 N-dimethyltransferase SETMAR: setmar (133483992); [histone H3]-lysine4 N-trimethyltransferase MLL4: kmt2ba (133471228), kmt2bb (133479257); [histone H3]-lysine36 N-dimethyltransferase NSD1: 133484513, nsd1b (133467744); [histone H3]-lysine27 N-trimethyltransferase EZH1: ezh1 (133465488); [histone H3]-lysine9 N-trimethyltransferase SETDB2: setdb2 (133477329); calmodulin-lysine N-methyltransferase: camkmt (133486182); [histone H4]-lysine20 N-methyltransferase PRDM6: prdm6 (133475748); [histone H3]-lysine4 N-trimethyltransferase PRDM7/9: prdm9 (133469712), 133490105, 133490184, 133472151, 133466471, 133472558, 133472561, 133473664; [histone H3]-lysine9 N-methyltransferase: prdm16 (133482806).
Protein N6-methyl-L-lysine => Protein N6,N6-dimethyl-L-lysine. S-Adenosyl-L-methionine + Protein N6-methyl-L-lysine <=> S-Adenosyl-L-homocysteine + Protein N6,N6-dimethyl-L-lysine (R04866, EC 2.1.1.354, 2.1.1.355, 2.1.1.356, 2.1.1.357, 2.1.1.359, 2.1.1.360, 2.1.1.362, 2.1.1.370, 2.1.1.371, 2.1.1.60). Catalysed by [histone H3]-lysine4 N-trimethyltransferase ASH1L: ash1l, 133479435; [histone H3]-lysine4 N-trimethyltransferase MLL1: kmt2a; [histone H3]-lysine4 N-trimethyltransferase MLL2: kmt2d; [histone H3]-lysine4 N-trimethyltransferase MLL3: kmt2cb, 133470583; [histone H3]-lysine4 N-trimethyltransferase MLL5: kmt2e; [histone H3]-lysine9 N-trimethyltransferase SUV39H: suv39h1a; [histone H3]-lysine9 N-trimethyltransferase EHMT: ehmt2, ehmt1b, 133473428; [histone H3]-lysine4 N-trimethyltransferase SETD1: setd1ba, setd1a; [histone H3]-lysine36 N-trimethyltransferase: setd2; [histone H3]-lysine36 N-dimethyltransferase NSD2: nsd2; [histone H3]-lysine4 N-dimethyltransferase / [histone H3]-lysine27 N-dimethyltransferase: nsd3; [histone H3]-lysine4/36 N-trimethyltransferase SMYD: 133489975, smyd3, smyd2a, 133468041, smyd1b; [histone H3]-lysine79 N-trimethyltransferase: dot1l; [histone H4]-N-methyl-L-lysine20 N-methyltransferase: kmt5c (133465643), kmt5b (133474480); [histone H3]-lysine27 N-trimethyltransferase EZH2: ezh2; [histone H3]-lysine9 N-trimethyltransferase PRDM2: prdm2a, prdm2b; [histone H3]-lysine36 N-dimethyltransferase SETMAR: setmar; [histone H3]-lysine4 N-trimethyltransferase MLL4: kmt2ba, kmt2bb; [histone H3]-lysine36 N-dimethyltransferase NSD1: 133484513, nsd1b; [histone H3]-lysine27 N-trimethyltransferase EZH1: ezh1; [histone H3]-lysine9 N-trimethyltransferase SETDB2: setdb2; calmodulin-lysine N-methyltransferase: camkmt; [histone H3]-lysine4 N-trimethyltransferase PRDM7/9: prdm9, 133490105, 133490184, 133472151, 133466471, 133472558, 133472561, 133473664.
Protein N6,N6-dimethyl-L-lysine => Protein N6,N6,N6-trimethyl-L-lysine. S-Adenosyl-L-methionine + Protein N6,N6-dimethyl-L-lysine <=> S-Adenosyl-L-homocysteine + Protein N6,N6,N6-trimethyl-L-lysine (R04867, EC 2.1.1.354, 2.1.1.355, 2.1.1.356, 2.1.1.359, 2.1.1.360, 2.1.1.366, 2.1.1.60). Catalysed by [histone H3]-lysine4 N-trimethyltransferase ASH1L: ash1l, 133479435; [histone H3]-lysine4 N-trimethyltransferase MLL1: kmt2a; [histone H3]-lysine4 N-trimethyltransferase MLL2: kmt2d; [histone H3]-lysine4 N-trimethyltransferase MLL3: kmt2cb, 133470583; [histone H3]-lysine4 N-trimethyltransferase MLL5: kmt2e; [histone H3]-lysine9 N-trimethyltransferase SUV39H: suv39h1a; [histone H3]-lysine9 N-trimethyltransferase EHMT: ehmt2, ehmt1b, 133473428; [histone H3]-N6,N6-dimethyl-lysine9 N-methyltransferase: setdb1b (133479743); [histone H3]-lysine4 N-trimethyltransferase SETD1: setd1ba, setd1a; [histone H3]-lysine36 N-trimethyltransferase: setd2; [histone H3]-lysine36 N-dimethyltransferase NSD2: nsd2; [histone H3]-lysine4 N-dimethyltransferase / [histone H3]-lysine27 N-dimethyltransferase: nsd3; [histone H3]-lysine4/36 N-trimethyltransferase SMYD: 133489975, smyd3, smyd2a, 133468041, smyd1b; [histone H3]-lysine79 N-trimethyltransferase: dot1l; [histone H3]-lysine27 N-trimethyltransferase EZH2: ezh2; [histone H3]-lysine9 N-trimethyltransferase PRDM2: prdm2a, prdm2b; [histone H3]-lysine4 N-trimethyltransferase MLL4: kmt2ba, kmt2bb; [histone H3]-lysine36 N-dimethyltransferase NSD1: 133484513, nsd1b; [histone H3]-lysine27 N-trimethyltransferase EZH1: ezh1; [histone H3]-lysine9 N-trimethyltransferase SETDB2: setdb2; calmodulin-lysine N-methyltransferase: camkmt; [histone H3]-lysine4 N-trimethyltransferase PRDM7/9: prdm9, 133490105, 133490184, 133472151, 133466471, 133472558, 133472561, 133473664.
N6,N6,N6-Trimethyl-L-lysine => (3S)-3-Hydroxy-N6,N6,N6-trimethyl-L-lysine. N6,N6,N6-Trimethyl-L-lysine + 2-Oxoglutarate + Oxygen <=> (3S)-3-Hydroxy-N6,N6,N6-trimethyl-L-lysine + Succinate + CO2 (R03451, EC 1.14.11.8). Catalysed by trimethyllysine dioxygenase: tmlhe (133466795).
4-Trimethylammoniobutanal => 4-Trimethylammoniobutanoate. 4-Trimethylammoniobutanal + NAD+ + H2O <=> 4-Trimethylammoniobutanoate + NADH + H+ (R03283, EC 1.2.1.3, 1.2.1.47). Catalysed by aldehyde dehydrogenase (NAD+): aldh16a1 (133465580), 133479626, aldh3a2b (133466832), 133482201; aldehyde dehydrogenase family 9 member A1: aldh9a1b (133488619), aldh9a1a.1 (133480294); aldehyde dehydrogenase family 7 member A1: aldh7a1.
4-Trimethylammoniobutanoate => Carnitine. 4-Trimethylammoniobutanoate + 2-Oxoglutarate + Oxygen <=> Carnitine + Succinate + CO2 (R02397, EC 1.14.11.1). Catalysed by gamma-butyrobetaine dioxygenase: bbox1 (133471873).

## Compounds on the reference map, across all species
Acetyl-CoA; 2-Oxoglutarate; Glycine; Succinate; L-Lysine; Thiamin diphosphate; Butanoyl-CoA; Acetoacetate; 2-Oxoadipate; Acetoacetyl-CoA; L-Pipecolate; 5-Aminopentanoate; N6-(L-1,3-Dicarboxypropyl)-L-lysine; (S)-2,3,4,5-Tetrahydropyridine-2-carboxylate; Carnitine; Glutarate; Glutaryl-CoA; D-Lysine; Crotonoyl-CoA; L-2-Aminoadipate; 5-Aminopentanamide; (R)-2-Hydroxyglutarate; (3S)-3,6-Diaminohexanoate; (S)-3-Hydroxybutanoyl-CoA; 4-Trimethylammoniobutanal; 4-Trimethylammoniobutanoate; (3S,5S)-3,5-Diaminohexanoate; Procollagen 5-hydroxy-L-lysine; (3S)-3-Hydroxy-N6,N6,N6-trimethyl-L-lysine; Cadaverine; Protein lysine; N6-Acetyl-L-lysine; 5-Acetamidopentanoate; (S)-2-Hydroxyglutarate; 6-Amino-2-oxohexanoate; 5-Oxopentanoate; 5-Phosphooxy-L-lysine; (S)-5-Amino-3-oxohexanoic acid; N6,N6,N6-Trimethyl-L-lysine; D-Lysopine; L-2-Aminoadipate 6-semialdehyde; Delta1-Piperideine-2-carboxylate; 5-(D-Galactosyloxy)-L-lysine-procollagen; (2R,5S)-2,5-Diaminohexanoate; L-3-Aminobutyryl-CoA; Protein N6-methyl-L-lysine; Protein N6,N6-dimethyl-L-lysine; Protein N6,N6,N6-trimethyl-L-lysine; 6-Acetamido-2-oxohexanoate; 2-Amino-5-oxohexanoate; [Dihydrolipoyllysine-residue succinyltransferase] S-glutaryldihydrolipoyllysine; 5-Aminopentanal; Enzyme N6-(lipoyl)lysine; Enzyme N6-(dihydrolipoyl)lysine; L-Hydroxylysine; 4-Carboxy-1-hydroxybutyryl-ThPP

Name of this pathway: Lysine degradation - Phyllopteryx taeniolatus (common seadragon)
KEGG pathway ptao00310
Class: Metabolism > Amino acid metabolism

## Modules complete in this genome
Lysine degradation, lysine => saccharopine => acetoacetyl-CoA (M00032)

## Related pathways
Citrate cycle (TCA cycle); Biotin metabolism
